FoxO signaling pathway - Ahaetulla prasina (Asian vine snake)
KEGG pathway apri04068
Organism: Ahaetulla prasina (Asian vine snake) (Eukaryotes > Animals > Reptiles > Squamata)
Derived from the reference map by orthology, which does not show that the pathway is active here.
Class: Environmental Information Processing > Signal transduction

## Interactions and regulation (reference wiring, genes placed by orthology)
- TGFB1 group (TGFB1, TGFB2, TGFB3, 131186500 [TGFB2]) activates TGFBR1/TGFBR2/131203859 [TGFBR2].
- TGFBR1/TGFBR2/131203859 [TGFBR2] activates SMAD3.
- ADP activates STK11.
- STK11 activates PRKAA1 group (PRKAA1, PRKAA2, PRKAB1, PRKAG1, PRKAG2, 131196385 [PRKAB]) and FOXO1 group (FOXO1, FOXO3, FOXO4, FOXO6) by phosphorylation.
- PRKAA1 group activates FOXO1 group by phosphorylation.
- AMP activates STK11.
- SMAD4 activates SMAD3.
- MAPK9/MAPK8/MAPK10 activates FOXO1 group by phosphorylation.
- STK4 activates FOXO1 group by phosphorylation.
- NLK/131197008 [NLK] inhibits FOXO1 group by phosphorylation.
- IGF1 activates IGF1R.
- IGF1R activates IRS1 group (IRS1, IRS2, IRS4, 131197369 [IRS1]).
- IRS1 group activates PIK3CD group (PIK3CD, PIK3CB, PIK3CA, PIK3R2, PIK3R1, PIK3R3, 131197634 [PIK3CA_B_D]).
- PIK3CD group activates Phosphatidylinositol-3,4,5-trisphosphate.
- Phosphatidylinositol-3,4,5-trisphosphate activates PDPK1.
- PDPK1 activates CHUK/IKBKB, AKT1/AKT3/AKT2 and SGK2/SGK3/131192381 [SGK1] by phosphorylation.
- SGK2/SGK3/131192381 [SGK1] inhibits FOXO1 group by phosphorylation.
- AKT1/AKT3/AKT2 activates CHUK/IKBKB by phosphorylation.
- AKT1/AKT3/AKT2 inhibits FOXO1 group by phosphorylation.
- CHUK/IKBKB inhibits FOXO1 group by phosphorylation.
- CHUK/IKBKB inhibits PTEN.
- PTEN inhibits Phosphatidylinositol-3,4,5-trisphosphate by dephosphorylation.
- INS activates INSR.
- INSR activates IRS1 group.
- SETD7 inhibits FOXO1 group by methylation.
- L-Glutamate activates GRM1.
- GRM1 binds HOMER2 group (HOMER2, HOMER3, HOMER1, 131188285 [HOMER]) and AGAP2.
- HOMER2 group indirectly activates PIK3CD group.
- AGAP2 indirectly activates PIK3CD group.
- IL6 indirectly activates STAT3.
- STAT3 activates FOXO1 group.
- CSNK1E activates FOXO1 group by phosphorylation.
- MAPK13 group (MAPK13, MAPK14, MAPK12, MAPK11) activates FOXO1 group by phosphorylation.
- CDK2 inhibits FOXO1 group by phosphorylation.
- PRMT1 activates FOXO1 group by methylation.
- USP7 inhibits FOXO1 group.
- FOXO1 group induces expression of CCNB1/CCNB3, CCND1, CCNG2, 131190877 [CDKN2B], CDKN2D, CDKN1A/131202097 [CDKN1A], CDKN1B, RBL2, PLK1/PLK3/PLK4, GADD45B/GADD45G/GADD45A, FASLG, BCL2L11, TNFSF10, BCL6, BNIP3, ATG12, GABARAPL2/GABARAPL1/GABARAP, CAT/131187409 [katE], SOD2, ATM, PCK1/PCK2, G6PC1/G6PC3/131198200 [G6PC], IL7R, KLF2/KLF1, S1PR1/S1PR4, RAG1/RAG2 and FBXO32/FBXO25.
- EGF activates EGFR.
- EGFR activates GRB2.
- GRB2 activates SOS2/SOS1.
- SOS2/SOS1 activates HRAS group (HRAS, KRAS, NRAS, 131198388 [KRAS]).
- HRAS group activates BRAF/RAF1/ARAF.
- BRAF/RAF1/ARAF activates MAP2K1/MAP2K2 by phosphorylation.
- MAP2K1/MAP2K2 activates MAPK1/MAPK3 by phosphorylation.
- MAPK1/MAPK3 inhibits FOXO1 group by phosphorylation.

## Genes
- PIK3CD (131187034): phosphatidylinositol 4,5-bisphosphate 3-kinase catalytic subunit delta isoform isoform X1 [K00922; EC 2.7.1.153]
- 131197634: phosphatidylinositol 4,5-bisphosphate 3-kinase catalytic subunit alpha isoform-like isoform X1 [K00922; EC 2.7.1.153]
- PIK3CB (131200624): phosphatidylinositol 4,5-bisphosphate 3-kinase catalytic subunit beta isoform [K00922; EC 2.7.1.153]
- PIK3CA (131200702): phosphatidylinositol 4,5-bisphosphate 3-kinase catalytic subunit alpha isoform [K00922; EC 2.7.1.153]
- G6PC1 (131197191): glucose-6-phosphatase catalytic subunit 1 [K01084; EC 3.1.3.9]
- 131198200: glucose-6-phosphatase catalytic subunit 1-like [K01084; EC 3.1.3.9]
- G6PC3 (131198621): glucose-6-phosphatase 3 [K01084; EC 3.1.3.9]
- PTEN (131200604): phosphatidylinositol 3,4,5-trisphosphate 3-phosphatase and dual-specificity protein phosphatase PTEN isoform X1 [K01110; EC 3.1.3.16, 3.1.3.48, 3.1.3.67]
- PCK1 (131195162): phosphoenolpyruvate carboxykinase, cytosolic [GTP] [K01596; EC 4.1.1.32]
- PCK2 (131197549): phosphoenolpyruvate carboxykinase [GTP], mitochondrial isoform X1 [K01596; EC 4.1.1.32]
- CDK2 (131192429): cyclin-dependent kinase 2 [K02206; EC 2.7.11.22]
- PIK3R2 (131188166): phosphatidylinositol 3-kinase regulatory subunit beta isoform X1 [K02649]
- PIK3R1 (131191378): phosphatidylinositol 3-kinase regulatory subunit alpha isoform X1 [K02649]
- PIK3R3 (131196302): phosphatidylinositol 3-kinase regulatory subunit gamma [K02649]
- HRAS (131184917): GTPase HRas [K02833]
- SOS2 (131188104): son of sevenless [K03099]
- SOS1 (131189153): son of sevenless [K03099]
- CAT (131187406): catalase isoform X1 [K03781; EC 1.11.1.6]
- 131187409: catalase-like [K03781; EC 1.11.1.6]
- SKP2 (131191714): F-box and leucine-rich repeat protein 1 (S-phase kinase-associated protein 2) [K03875]
- S1PR1 (131196220): sphingosine 1-phosphate receptor 1 [K04288]
- S1PR4 (131188347): sphingosine 1-phosphate receptor 4 [K04293]
- EGF (131203443): pro-epidermal growth factor [K04357]
- EGFR (131198824): epidermal growth factor receptor isoform X1 [K04361; EC 2.7.10.1]
- GRB2 (131191303): growth factor receptor-bound protein 2 [K04364]
- BRAF (131202576): serine/threonine-protein kinase B-raf [K04365; EC 2.7.11.1]
- RAF1 (131192562): RAF proto-oncogene serine/threonine-protein kinase isoform X1 [K04366; EC 2.7.11.1]
- MAP2K1 (131184910): dual specificity mitogen-activated protein kinase kinase 1 isoform X1 [K04368; EC 2.7.12.2]
- MAP2K2 (131188390): dual specificity mitogen-activated protein kinase kinase 2 [K04369; EC 2.7.12.2]
- MAPK1 (131185647): mitogen-activated protein kinase 1 [K04371; EC 2.7.11.24]
- MAPK3 (131197779): mitogen-activated protein kinase 3 [K04371; EC 2.7.11.24]
- TGFBR2 (131196803): TGF-beta receptor type-2 [K04388; EC 2.7.11.30]
- 131203859: TGF-beta receptor type-2-like [K04388; EC 2.7.11.30]
- FASLG (131194640): tumor necrosis factor ligand superfamily member 6 [K04389]
- GADD45B (131188454): growth arrest and DNA damage-inducible protein GADD45 beta [K04402]
- GADD45G (131193321): growth arrest and DNA damage-inducible protein GADD45 gamma [K04402]
- GADD45A (131196322): growth arrest and DNA damage-inducible protein GADD45 alpha [K04402]
- STK4 (131194850): serine/threonine-protein kinase 4 [K04411]
- MAPK9 (131190845): mitogen-activated protein kinase 9 isoform X1 [K04440; EC 2.7.11.24]
- MAPK8 (131200243): mitogen-activated protein kinase 8 isoform X1 [K04440; EC 2.7.11.24]
- MAPK10 (131202781): mitogen-activated protein kinase 10 isoform X1 [K04440; EC 2.7.11.24]
- MAPK13 (131195354): mitogen-activated protein kinase 13 [K04441; EC 2.7.11.24]
- MAPK14 (131196334): mitogen-activated protein kinase 14 isoform X1 [K04441; EC 2.7.11.24]
- MAPK12 (131201873): mitogen-activated protein kinase 12 isoform X1 [K04441; EC 2.7.11.24]
- MAPK11 (131201911): mitogen-activated protein kinase 11 [K04441; EC 2.7.11.24]
- AKT1 (131187974): RAC-alpha serine/threonine-protein kinase [K04456; EC 2.7.11.1]
- AKT3 (131189498): RAC-gamma serine/threonine-protein kinase isoform X1 [K04456; EC 2.7.11.1]
- AKT2 (131204269): RAC-beta serine/threonine-protein kinase isoform X1 [K04456; EC 2.7.11.1]
- CHUK (131199180): inhibitor of nuclear factor kappa-B kinase subunit alpha [K04467; EC 2.7.11.10]
- NLK (131188741): serine/threonine-protein kinase NLK isoform X1 [K04468; EC 2.7.11.24]
- 131197008: serine/threonine-protein kinase NLK2-like [K04468; EC 2.7.11.24]
- CREBBP (131185158): CREB-binding protein isoform X1 [K04498; EC 2.3.1.48]
- EP300 (131201820): histone acetyltransferase p300 [K04498; EC 2.3.1.48]
- SMAD4 (131192098): mothers against decapentaplegic homolog 4 [K04501]
- CCND1 (131187188): G1/S-specific cyclin-D1 [K04503]
- INS (131188828): insulin [K04526]
- INSR (131188177): insulin receptor [K04527; EC 2.7.10.1]
- SOD2 (131190912): superoxide dismutase [Mn], mitochondrial [K04564; EC 1.15.1.1]
- GRM1 (131191690): metabotropic glutamate receptor 1 isoform X1 [K04603]
- TGFBR1 (131196902): TGF-beta receptor type-1 [K04674; EC 2.7.11.30]
- 131190877: cyclin-dependent kinase inhibitor 2B [K04685]
- STAT3 (131198342): signal transducer and activator of transcription 3 isoform X1 [K04692]
- TNFSF10 (131200471): tumor necrosis factor ligand superfamily member 10 [K04721]
- ATM (131199328): serine-protein kinase ATM isoform X1 [K04728; EC 2.7.11.1]
- IL7R (131193287): interleukin-7 receptor subunit alpha isoform X1 [K05072]
- IGF1R (131184878): insulin-like growth factor 1 receptor [K05087; EC 2.7.10.1]
- IL6 (131197508): interleukin-6 [K05405]
- IGF1 (131202458): insulin-like growth factor I isoform X1 [K05459]
- CCNB1 (131191349): G2\/mitotic-specific cyclin-B1 [K05868]
- PDPK1 (131185126): 3-phosphoinositide-dependent protein kinase 1 [K06276; EC 2.7.11.1]
- CDKN2D (131193167): cyclin-dependent kinase inhibitor 2D [K06623]
- CDKN1B (131202340): cyclin-dependent kinase inhibitor 1B [K06624]
- CDKN1A (131194735): cyclin-dependent kinase inhibitor 1A [K06625]
- 131202097: cyclin-dependent kinase inhibitor 1A [K06625]
- PLK1 (131185310): serine/threonine-protein kinase PLK1 [K06631; EC 2.7.11.21]
- MDM2 (131201822): E3 ubiquitin-protein ligase Mdm2 [K06643; EC 2.3.2.27]
- IRS2 (131198139): insulin receptor substrate 2 [K07187]
- IRS4 (131205088): insulin receptor substrate 2 [K07187]
- SLC2A4 (131198462): MFS transporter, SP family, solute carrier family 2 (facilitated glucose transporter), member 4 [K07191]
- PRKAA1 (131191632): 5'-AMP-activated protein kinase catalytic subunit alpha-1 isoform X1 [K07198; EC 2.7.11.31]
- PRKAA2 (131195246): 5'-AMP-activated protein kinase catalytic subunit alpha-2 isoform X1 [K07198; EC 2.7.11.31]
- PRKAB1 (131185628): 5'-AMP-activated protein kinase subunit beta-1 [K07199]
- 131196385: 5'-AMP-activated protein kinase subunit beta-2 isoform X1 [K07199]
- PRKAG1 (131191314): 5'-AMP-activated protein kinase subunit gamma-1 [K07200]
- PRKAG2 (131198741): 5'-AMP-activated protein kinase subunit gamma-2 isoform X1 [K07200]
- FOXO1 (131196911): forkhead box protein O1 [K07201]
- IKBKB (131203844): inhibitor of nuclear factor kappa-B kinase subunit beta [K07209; EC 2.7.11.10]
- STK11 (131188327): serine/threonine-protein kinase STK11 [K07298; EC 2.7.11.1]
- 131198388: GTPase KRas [K07827]
- KRAS (131202281): GTPase KRas [K07827]
- NRAS (131195174): GTPase NRas [K07828]
- ATG12 (131189694): ubiquitin-like protein ATG12 [K08336]
- GABARAPL2 (131184443): GABA(A) receptor-associated protein [K08341]
- GABARAPL1 (131190016): GABA(A) receptor-associated protein [K08341]
- GABARAP (131197157): GABA(A) receptor-associated protein [K08341]
- ARAF (131191616): serine/threonine-protein kinase A-Raf isoform X1 [K08845; EC 2.7.11.1]
- PLK3 (131196298): serine/threonine-protein kinase PLK3 [K08862; EC 2.7.11.21]
- PLK4 (131202812): serine/threonine-protein kinase PLK4 isoform X1 [K08863; EC 2.7.11.21]
- CSNK1E (131202013): casein kinase I [K08960; EC 2.7.11.1]
- FOXG1 (131190008): forkhead box protein G1 isoform X1 [K09385]
- FOXO3 (131193739): forkhead box protein O3 isoform X1 [K09408]
- CCNG2 (131203093): cyclin G2 [K10146]
- FBXO32 (131194697): F-box protein 25/32 [K10305]
- FBXO25 (131195567): F-box protein 25/32 [K10305]
- RAG1 (131187525): V(D)J recombination-activating protein 1 [K10628; EC 2.3.2.27]
- RAG2 (131188938): recombination-activating protein 2 [K10988]
- SIRT1 (131200792): NAD-dependent protein deacetylase sirtuin-1 [K11411; EC 2.3.1.286]
- SETD7 (131202936): histone-lysine N-methyltransferase SETD7 isoform X1 [K11431; EC 2.1.1.364]
- PRMT1 (131197484): protein arginine N-methyltransferase 1 isoform X1 [K11434; EC 2.1.1.319]
- USP7 (131185050): ubiquitin carboxyl-terminal hydrolase 7 isoform X1 [K11838; EC 3.4.19.12]
- FOXO4 (131183872): forkhead box protein O4 [K12358]
- 131192381: serine/threonine-protein kinase Sgk1 isoform X1 [K13302; EC 2.7.11.1]
- SGK2 (131194773): serine/threonine-protein kinase Sgk2 [K13303; EC 2.7.11.1]
- SGK3 (131194560): serine/threonine-protein kinase Sgk3 isoform X1 [K13304; EC 2.7.11.1]
- TGFB1 (131204693): transforming growth factor beta-1 proprotein [K13375]
- 131186500: transforming growth factor beta-2 proprotein-like [K13376]
- TGFB2 (131189310): transforming growth factor beta-2 proprotein isoform X1 [K13376]
- TGFB3 (131187782): transforming growth factor beta-3 proprotein [K13377]
- HOMER2 (131184576): homer [K15010]
- 131188285: homer [K15010]
- HOMER3 (131188290): homer [K15010]
- HOMER1 (131191341): homer [K15010]
- BNIP3 (131200965): BCL2/adenovirus E1B 19 kDa protein-interacting protein 3 [K15464]
- BCL6 (131200711): B-cell lymphoma 6 protein isoform X1 [K15618]
- 131197369: insulin receptor substrate 1 [K16172]
- IRS1 (131200818): insulin receptor substrate 1 [K16172]
- RBL2 (131184065): retinoblastoma-like protein 2 isoform X1 [K16332]
- BCL2L11 (131189168): Bcl-2-like protein 11 [K16341]
- KLF2 (131188152): Krueppel-like factor 2 [K17845]
- KLF1 (131190045): Krueppel-like factor 1 [K17845]
- FOXO6 (131204524): forkhead box protein O6 [K17847]
- AGAP2 (131190780): Arf-GAP with GTPase, ANK repeat and PH domain-containing protein 2 [K17848]
- CCNB3 (131205066): G2\/mitotic-specific cyclin-B3 [K21771]
- SMAD3 (131184526): mothers against decapentaplegic homolog 3 [K23605]
